EMBL GEMs Corynebacterium ulceribovis DSM 45146: Citric Acid Cycle
Organism: Corynebacterium ulceribovis DSM 45146
10 reactions and 11 genes.
The model file names no subsystems; reactions are grouped by the subsystem or pathway that their identifiers have in BiGG, VMH, KEGG or MetaCyc, so a group may be only a fragment of its pathway.

reaction | equation | compartment | EC | gene rule | PMID
Oxoglutarate dehydrogenase (dihydrolipoamide S-succinyltransferase) | CoA + S Succinyldihydrolipoamide → Succinyl-CoA + Dihydrolipoamide | cytosol | 2.3.1.61 | WP_018024568.1 | -
Fumarase | Fumarate + H2O ⇌ L-Malate | cytosol | 4.2.1.2 | WP_018023563.1 | -
Malate dehydrogenase | L-Malate + NAD+ ⇌ H+ + NADH + Oxaloacetate | cytosol | 1.1.1.37 | WP_018024450.1 or WP_026162316.1 | -
Citrate synthase | Acetyl-CoA + H2O + Oxaloacetate → Citrate + CoA + H+ | cytosol | 2.3.3.3 | WP_018024204.1 or WP_018024242.1 | -
Aconitase | Citrate ⇌ Isocitrate | cytosol | 4.2.1.3 | WP_018024013.1 | -
Isocitrate dehydrogenase (NADP) | Isocitrate + NADP+ ⇌ 2-Oxoglutarate + CO2 + NADPH | cytosol | 1.1.1.42 | WP_018023403.1 | -
2 oxoglutarate decarboxylase | 2-Oxoglutarate + H+ → CO2 + Succinic semialdehyde | cytosol | 4.1.1.71 | WP_018023632.1 | -
Citrate lyase | Citrate → Acetate + Oxaloacetate | cytosol | 4.1.3.6 | WP_018024264.1 | -
Malate dehydrogenase (ubiquinone 8 as acceptor) | L-Malate + Ubiquinone-8 → Oxaloacetate + Ubiquinol-8 | cytosol | - | WP_018023807.1 | -
Malate dehydrogenase (menaquinone 8 as acceptor) | L-Malate + Menaquinone 8 → Menaquinol 8 + Oxaloacetate | cytosol | - | WP_018023807.1 | -

Genes: WP_018024013.1, WP_018024568.1, WP_018024264.1, WP_018024204.1, WP_018024242.1, WP_018023563.1, WP_018023403.1, WP_018024450.1, WP_026162316.1, WP_018023807.1, WP_018023632.1